Streptococcus suis D9
=====================

Carbohydrate-active enzymes of this genome, by CAZy family (locus or protein name [GenBank protein]).
Taxonomy ID: 1005042
Lineage: cellular organisms; Bacteria; Bacillati; Bacillota; Bacilli; Lactobacillales; Streptococcaceae; Streptococcus; Streptococcus suis
Glycoside Hydrolases (GH) in 41 proteins; GlycosylTransferases (GT) in 27 proteins; Polysaccharide Lyases (PL) in 2 proteins; Carbohydrate Esterases (CE) in 2 proteins; Carbohydrate-Binding Modules (CBM) in 7 proteins

GH1 (9): SSUD9_1840 [AER18008.1]; SSUD9_1853 [AER18019.1]; SSUD9_1214 (Lacg1) [AER17406.1]; SSUD9_1855 [AER18021.1]; SSUD9_1498 [AER17682.1]; SSUD9_0187 [AER16459.1]; SSUD9_2094 [AER18252.1]; SSUD9_1843 [AER18011.1]; SSUD9_1607 [AER17783.1]
GH2 (1): SSUD9_1327 (UidA) [AER17513.1]
GH3 (2): SSUD9_1319 [AER17505.1]; SSUD9_1320 [AER17506.1]
GH4 (1): SSUD9_2095 [AER18253.1]
GH13 (3): SSUD9_1542 [AER17726.1]; SSUD9_0232 (TreA) [AER16496.1]; SSUD9_1543 [AER17727.1]
GH16 (2): SSUD9_1610 [AER17786.1]; SSUD9_1611 [AER17787.1]
GH16+GH20 (1): SSUD9_0794 [AER17017.1]
GH23 (1): SSUD9_1000 [AER17203.1]
GH25 (1): SSUD9_0549 [AER16788.1]
GH32 (3): SSUD9_1826 [AER17994.1]; SSUD9_0656 [AER16885.1]; SSUD9_1548 (fragment) [AER17732.1]
GH35 (1): SSUD9_0468 [AER16713.1]
GH36 (2): SSUD9_0177 [AER16451.1]; SSUD9_1551 [AER17735.1]
GH73 (1): SSUD9_0699 (fragment) [AER16924.1]
GH77 (2): SSUD9_0411 (MalM) [AER16660.1]; SSUD9_2137 [AER18293.1]
GH88 (1): SSUD9_1376 [AER17560.1]
GH94 (2): SSUD9_1615 [AER17791.1]; SSUD9_1616 [AER17792.1]
GH95 (1): SSUD9_1198 [AER17390.1]
GH136 (1): SSUD9_0216 [AER16484.1]
GH170 (1): SSUD9_2093 [AER18251.1]
GH185 (1): SSUD9_0215 [AER16483.1]
GT2 (10): SSUD9_0702 [AER16927.1]; SSUD9_2149 [AER18305.1]; SSUD9_0709 [AER16934.1]; SSUD9_1916 [AER18080.1]; SSUD9_1150 [AER17351.1]; SSUD9_0712 [AER16937.1]; SSUD9_0800 [AER17023.1]; SSUD9_0748 [AER16973.1]; SSUD9_0750 [AER16975.1]; SSUD9_0357 (fragment) [AER16610.1]
GT4 (6): SSUD9_0618 [AER16853.1]; SSUD9_0701 [AER16926.1]; SSUD9_0619 [AER16854.1]; SSUD9_0710 [AER16935.1]; SSUD9_0711 [AER16936.1]; SSUD9_0749 [AER16974.1]
GT5 (1): SSUD9_1159 (GlgA) [AER17360.1]
GT8 (1): SSUD9_0708 [AER16933.1]
GT28 (1): SSUD9_0498 (MurG) [AER16741.1]
GT35 (2): SSUD9_1455 (GlgP) [AER17639.1]; SSUD9_0412 [AER16661.1]
GT51 (3): SSUD9_2007 [AER18167.1]; SSUD9_0130 (Pbp1B) [AER16404.1]; SSUD9_0430 (Pbp1A) [AER16679.1]
GT119 (2): SSUD9_0552 (FtsW) [AER16791.1]; SSUD9_1520 [AER17704.1]
GTnc (1): SSUD9_0714 [AER16939.1]
PL12 (1): SSUD9_1368 [AER17554.1]
CE4 (1): SSUD9_1645 [AER17819.1]
CE9 (1): SSUD9_1416 [AER17600.1]
CBM41+CBM41+GH13+CBM41+CBM41+CBM48+GH13 (1): SSUD9_2082 [AER18240.1]
CBM48+GH13 (1): SSUD9_1160 (GlgB) [AER17361.1]
CBM50 (1): SSUD9_2167 [AER18321.1]
CBM68+CBM48+GH13 (1): SSUD9_2143 [AER18299.1]
CBM70+PL8 (1): SSUD9_1371 [AER17555.1]